Lipid metabolism > glycerolipid biosynthesis > phosphatidylglycerol
Oryza brachyantha, MapMan bin assignment (PLAZA 5.0)

Identifier: 5.2.7
Parent bin: Lipid metabolism > glycerolipid biosynthesis
Child terms with annotated genes: Lipid metabolism > glycerolipid biosynthesis > phosphatidylglycerol > CDP-diacylglycerol synthase (3); Lipid metabolism > glycerolipid biosynthesis > phosphatidylglycerol > phosphatidylglycerophosphate synthase (PGPS) (1); Lipid metabolism > glycerolipid biosynthesis > phosphatidylglycerol > phosphatidylglycerophosphate phosphatase (PGPP) (1); Lipid metabolism > glycerolipid biosynthesis > phosphatidylglycerol > phosphatidylglycerophosphate phosphatase (PTPMT) (4)

Lipid metabolism > glycerolipid biosynthesis > phosphatidylglycerol > CDP-diacylglycerol synthase (3):
- LOC102700661 (phosphatidate cytidylyltransferase 1-like)
- OB02G12060
- LOC102708024 (phosphatidate cytidylyltransferase 1-like)

Lipid metabolism > glycerolipid biosynthesis > phosphatidylglycerol > phosphatidylglycerophosphate synthase (PGPS) (1):
OB03G23010

Lipid metabolism > glycerolipid biosynthesis > phosphatidylglycerol > phosphatidylglycerophosphate phosphatase (PGPP) (1):
- OB01G42690

Lipid metabolism > glycerolipid biosynthesis > phosphatidylglycerol > phosphatidylglycerophosphate phosphatase (PTPMT) (4):
- LOC102707442 (phosphatidylglycerophosphate phosphatase PTPMT2-like)
- LOC102711735 (phosphatidylglycerophosphate phosphatase PTPMT2-like)
- LOC102712169 (phosphatidylglycerophosphate phosphatase PTPMT2-like)
- LOC102722130 (phosphatidylglycerophosphate phosphatase PTPMT2-like)
